Pathway: Spliceosome - Takifugu rubripes (torafugu)
KEGG pathway tru03040
Organism: Takifugu rubripes (torafugu) (Eukaryotes > Animals > Fishes > other Teleostei)
Derived from the reference map by orthology, which does not show that the pathway is active here.
Class: Genetic Information Processing > Transcription

## Genes
- hspa8 (101063324): heat shock cognate 71 kDa protein [K03283]
- 101067097: heat shock 70 kDa protein 1-like [K03283]
- 101067318: heat shock 70 kDa protein 1 [K03283]
- hspa1b (101067989): heat shock 70 kDa protein-like [K03283]
- 101071708: heat shock 70 kDa protein 1-like [K03283]
- 101073999: heat shock 70 kDa protein 1 isoform X1 [K03283]
- hsc70 (101075813): heat shock cognate 71 kDa protein-like [K03283]
- 101077308: heat shock 70 kDa protein 1-like [K03283]
- snw1 (101079759): SNW domain-containing protein 1 [K06063]
- ppie (101068130): peptidyl-prolyl cis-trans isomerase E isoform X1 [K09564; EC 5.2.1.8]
- ppih (101076027): peptidyl-prolyl cis-trans isomerase H [K09567; EC 5.2.1.8]
- prpf19 (101071053): pre-mRNA-processing factor 19 [K10599; EC 2.3.2.27]
- snrpb (101068957): small nuclear ribonucleoprotein B and B' [K11086]
- snrpd1 (101071894): small nuclear ribonucleoprotein D1 [K11087]
- snrpd3 (101073110): small nuclear ribonucleoprotein D3 [K11088]
- snrpa (101070822): U1 small nuclear ribonucleoprotein A [K11091]
- snrnp70 (101066791): U1 small nuclear ribonucleoprotein 70kDa [K11093]
- snrpb2 (101063006): U2 small nuclear ribonucleoprotein B'' [K11094]
- snrpc (101070942): U1 small nuclear ribonucleoprotein C [K11095]
- snrpd2 (101076582): small nuclear ribonucleoprotein D2 [K11096]
- snrpf (101074074): small nuclear ribonucleoprotein F [K11098]
- snrpg (101069413): small nuclear ribonucleoprotein G [K11099]
- sart1 (101071382): U4/U6.U5 tri-snRNP-associated protein 1 [K11984]
- lsm2 (101079697): U6 snRNA-associated Sm-like protein LSm2 [K12621]
- lsm3 (101063179): U6 snRNA-associated Sm-like protein LSm3 [K12622]
- lsm4 (101078563): U6 snRNA-associated Sm-like protein LSm4 [K12623]
- lsm5 (101062322): U6 snRNA-associated Sm-like protein LSm5 [K12624]
- lsm6 (101068714): U6 snRNA-associated Sm-like protein LSm6 [K12625]
- lsm7 (101074881): U6 snRNA-associated Sm-like protein LSm7 [K12626]
- lsm8 (101069625): U6 snRNA-associated Sm-like protein LSm8 [K12627]
- prpf4 (101073816): U4/U6 small nuclear ribonucleoprotein PRP4 [K12662]
- ppil1 (101074299): peptidyl-prolyl cis-trans isomerase-like 1 [K12733; EC 5.2.1.8]
- hnrnpa3 (101062450): heterogeneous nuclear ribonucleoprotein A1/A3 [K12741]
- hnrnpa1b (101077619): heterogeneous nuclear ribonucleoprotein A1/A3 [K12741]
- ddx46 (101077654): probable ATP-dependent RNA helicase DDX46 [K12811; EC 5.6.2.7]
- dhx16 (101076417): pre-mRNA-splicing factor ATP-dependent RNA helicase DHX16 [K12813; EC 5.6.2.6]
- dhx38 (101077343): pre-mRNA-splicing factor ATP-dependent RNA helicase PRP16 [K12815; EC 5.6.2.6]
- cdc40 (101078627): pre-mRNA-processing factor 17 [K12816]
- prpf18 (101071732): pre-mRNA-splicing factor 18 [K12817]
- 101063405: ATP-dependent RNA helicase DHX8 isoform X1 [K12818; EC 5.6.2.6]
- dhx8 (101071413): LOW QUALITY PROTEIN: ATP-dependent RNA helicase DHX8 [K12818; EC 5.6.2.6]
- slu7 (101079911): pre-mRNA-processing factor SLU7 [K12819]
- dhx15 (101072797): LOW QUALITY PROTEIN: pre-mRNA-splicing factor ATP-dependent RNA helicase DHX15 [K12820; EC 5.6.2.6]
- prpf40a (101079727): pre-mRNA-processing factor 40 [K12821]
- rbm25b (101079466): RNA-binding protein 25 [K12822]
- ddx5 (101065169): probable ATP-dependent RNA helicase DDX5 [K12823; EC 5.6.2.7]
- 101078303: probable ATP-dependent RNA helicase DDX5 [K12823; EC 5.6.2.7]
- tcerg1b (101066053): transcription elongation regulator 1 [K12824]
- sf3a1 (101064274): splicing factor 3A subunit 1 [K12825]
- sf3a2 (101061303): splicing factor 3A subunit 2 [K12826]
- sf3a3 (101069147): splicing factor 3A subunit 3 [K12827]
- sf3b1 (101077688): splicing factor 3B subunit 1 [K12828]
- sf3b2 (101063699): splicing factor 3B subunit 2 [K12829]
- sf3b4 (101073684): splicing factor 3B subunit 4 [K12831]
- sf3b5 (101073511): splicing factor 3B subunit 5 [K12832]
- sf3b6 (101070304): pre-mRNA branch site protein p14 [K12833]
- phf5a (101069189): PHD finger-like domain-containing protein 5A [K12834]
- ddx42 (101072992): ATP-dependent RNA helicase DDX42 [K12835; EC 5.6.2.7]
- 101065658: splicing factor U2AF 35 kDa subunit [K12836]
- u2af1 (101077689): splicing factor U2AF 35 kDa subunit [K12836]
- u2af2a (101075078): splicing factor U2AF 65 kDa subunit [K12837]
- 101079434: splicing factor U2AF 65 kDa subunit [K12837]
- puf60a (101062720): poly(U)-binding-splicing factor PUF60 [K12838]
- puf60 (101067930): poly(U)-binding-splicing factor PUF60 [K12838]
- smndc1 (101078596): survival of motor neuron-related-splicing factor 30 [K12839]
- rbm17 (101064714): splicing factor 45 [K12840]
- cherp (101061746): calcium homeostasis endoplasmic reticulum protein [K12841]
- u2surp (101067108): U2-associated protein SR140 [K12842]
- 101073935: U4/U6 small nuclear ribonucleoprotein Prp3 isoform X1 [K12843]
- prpf31 (101073871): U4/U6 small nuclear ribonucleoprotein PRP31 [K12844]
- snu13b (101079948): U4/U6 small nuclear ribonucleoprotein SNU13 [K12845]
- snrnp27 (101071981): U4/U6.U5 tri-snRNP-associated protein 3 [K12846]
- usp39 (101071008): U4/U6.U5 tri-snRNP-associated protein 2 [K12847]
- zmat2 (101075835): U4/U6.U5 tri-snRNP component SNU23 [K12848]
- prpf38a (101074221): pre-mRNA-splicing factor 38A [K12849]
- prpf38b (101064207): pre-mRNA-splicing factor 38B [K12850]
- eftud2 (101074480): 116 kDa U5 small nuclear ribonucleoprotein component [K12852]
- snrnp200 (101078349): U5 small nuclear ribonucleoprotein 200 kDa helicase [K12854; EC 5.6.2.6]
- prpf6 (101065053): pre-mRNA-processing factor 6 [K12855]
- prpf8 (101075969): pre-mRNA-processing factor 8 [K12856]
- snrnp40 (101071364): Prp8 binding protein [K12857]
- ddx23 (101070881): probable ATP-dependent RNA helicase DDX23 [K12858; EC 5.6.2.7]
- txnl4a (101064107): U5 snRNP protein, DIM1 family [K12859]
- cdc5l (101069357): cell division cycle 5-like protein [K12860]
- bcas2 (101072905): pre-mRNA-splicing factor SPF27 [K12861]
- plrg1 (101062118): pleiotropic regulator 1 [K12862]
- cwc15 (101064866): protein CWC15 [K12863]
- ctnnbl1 (101079807): beta-catenin-like protein 1 [K12864]
- pqbp1 (101077165): polyglutamine-binding protein 1 [K12865]
- wbp11 (101079204): WW domain-binding protein 11 [K12866]
- xab2 (101062170): pre-mRNA-splicing factor SYF1 [K12867]
- syf2 (101075504): pre-mRNA-splicing factor SYF2 [K12868]
- crnkl1 (101079611): crooked neck [K12869]
- ccdc12 (101077853): coiled-coil domain-containing protein 12 [K12871]
- rbm22 (101074062): pre-mRNA-splicing factor RBM22/SLT11 [K12872]
- aqr (101077242): intron-binding protein aquarius [K12874]
- acin1a (101061384): apoptotic chromatin condensation inducer in the nucleus [K12875]
- acin1b (101074005): apoptotic chromatin condensation inducer in the nucleus-like isoform X1 [K12875]
- rbm8a (101065351): RNA-binding protein 8A [K12876]
- magoh (101074452): protein mago nashi homolog [K12877]
- thoc1 (101070705): THO complex subunit 1 [K12878]
- thoc2 (101063594): THO complex subunit 2 isoform X1 [K12879]
- thoc3 (101077375): THO complex subunit 3 [K12880]
- alyref (101068593): THO complex subunit 4-like isoform X1 [K12881]
- 101078406: aly/REF export factor 2 [K12881]
- ncbp1 (101077823): nuclear cap-binding protein subunit 1 [K12882]
- ncbp2 (101062497): nuclear cap-binding protein subunit 2 [K12883]
- rbmx (101063071): heterogeneous nuclear ribonucleoprotein G [K12885]
- hnrnpk (101067582): heterogeneous nuclear ribonucleoprotein K [K12886]
- hnrpkl (101076991): heterogeneous nuclear ribonucleoprotein K [K12886]
- hnrnpm (101063015): heterogeneous nuclear ribonucleoprotein M [K12887]
- hnrnpub (101075097): heterogeneous nuclear ribonucleoprotein U [K12888]
- 101066595: serine/arginine-rich splicing factor 1 [K12890]
- srsf1a (101078166): serine/arginine-rich splicing factor 1 [K12890]
- srsf3b (101073924): serine/arginine-rich splicing factor 3 [K12892]
- srsf3a (105417833): serine/arginine-rich splicing factor 3 [K12892]
- 101068731: serine/arginine-rich splicing factor 6 isoform X1 [K12893]
- srsf7a (101078845): serine/arginine-rich splicing factor 7 [K12896]
- tra2b (101061402): transformer-2 protein homolog beta isoform X1 [K12897]
- srsf10b (101076815): serine and arginine rich splicing factor 10b isoform X1 [K12900]
- eif4a3 (101075694): eukaryotic initiation factor 4A-III [K13025; EC 5.6.2.7]
- sf1 (101061491): splicing factor 1 [K13095]
- fus (101075112): RNA-binding protein FUS [K13098]
- gpkow (101076941): G patch domain and KOW motifs-containing protein [K13101]
- bud13 (101068852): pre-mRNA-splicing factor CWC26 [K13106]
- rbmx2 (101078732): RNA-binding motif protein, X-linked 2 [K13107]
- snip1 (101074044): smad nuclear-interacting protein 1 [K13108]
- thoc5 (101061978): THO complex subunit 5 homolog [K13174]
- thoc6 (101067999): THO complex subunit 6 homolog [K13175]
- thoc7 (101074815): THO complex subunit 7 homolog isoform X1 [K13176]
- 115247409: U2 spliceosomal RNA [K14277]
- 115247412: U2 spliceosomal RNA [K14277]
- 115247414: U2 spliceosomal RNA [K14277]
- 115247418: U2 spliceosomal RNA [K14277]
- 115247430: U2 spliceosomal RNA [K14277]
- 115248813: U2 spliceosomal RNA [K14277]
- 115246562: U5 spliceosomal RNA [K14279]
- 115249381: U5 spliceosomal RNA [K14279]
- 115249384: U5 spliceosomal RNA [K14279]
- 115246563: U6 spliceosomal RNA [K14280]
- casc3 (101070509): protein CASC3 [K14323]
- srsf9 (101079137): serine/arginine-rich splicing factor 9 [K21123]
- cwc25 (101079310): pre-mRNA-splicing factor CWC25 [K28450]
- yju2 (101066326): splicing factor YJU2 [K28527]
